Organism: Mangrovibacillus cuniculi R1DC41, genome GCF_015482585.1 (Bacilli); 3 of 8 orthologous groups of one pathway present.

- UbiE, Ubiquinone/menaquinone biosynthesis C-methylase UbiE/MenG (COG2226): G8O30_RS06880 (WP_239674234.1, 235 aa)
- BioF, 7-keto-8-aminopelargonate synthetase (COG0156; EC 2.3.1.47): G8O30_RS12915 (WP_239672468.1, 396 aa)
  6-carboxyhexanoyl-[ACP] + L-alanine + H(+) = (8S)-8-amino-7-oxononanoate + holo-[ACP] + CO2
- BirA2, Biotin-protein ligase (COG0340; EC 6.3.4.15): G8O30_RS06740 (WP_239674208.1, 324 aa)
  biotin + L-lysyl-[protein] + ATP = N(6)-biotinyl-L-lysyl-[protein] + AMP + diphosphate + H(+)
Not found in this genome: CypX (COG2124), BioW (COG1424), BioA (COG0161), BioD (COG0132), BioB (COG0502)

Pathway or system: Biotin biosynthesis.
